One subsystem of Path2Models BMID000000141934, a genome-scale metabolic model of Candida tropicalis (strain ATCC MYA-3404 / T1): 1 reaction and 1 gene.
The model assigns no subsystems; reactions are grouped by the KEGG pathway of their KEGG reaction, so a group may be only a fragment of its pathway. Arrows are two-way because the pipeline did not curate directions.

1. dTDPglucose 4,6-hydro-lyase, EC 4.2.1.46
   H2O + dTDP-4-dehydro-6-deoxy-alpha-D-glucose <=> dTDP-alpha-D-glucose  (intracellular)
   Genes: GAL102
   KEGG R06513

Subsystem: Biosynthesis of vancomycin group antibiotics